trehalose biosynthesis I

Organism: Zea mays B73
Source: MaizeGDB_E2P2_B73 E2P2 pathway table (computationally predicted pathway/genome database)

Identifier: TRESYN-PWY
Synonyms: trehalose biosynthesis
Pathway class: Trehalose Biosynthesis
Linked pathways: α,α-trehalose -> trehalose degradation II (cytosolic)
Evidence in the reference record: experimental

Summary (from the reference record of this pathway):
General Information: α,α-trehalose is a disaccharide widespread among microorganisms and invertebrates [PMID 4377836], where it plays a role in stress protection, particularly with regard to desiccation, freezing, and heat stress [PMID 2256682, 9302019]. Until recently, it was thought that plants did not produce trehalose. However, using GC-MS and NMR analysis, trehalose was shown to be produced in Arabidopsis [PMID 11520870]. In fact, an Arabidopsis mutant with a T-DNA insertion disrupting AtTPS1 is embryo lethal, indicating that trehalose synthesis plays an essential role in plants [PMID 11851922]. The biosynthesis pathway is the same for all species and comprises two steps: the formation of α,α-trehalose 6-phosphate from glucose and glucose 6-phosphate by a trehalose-6-phosphate synthase (TPS) and the conversion of this compound into trehalose by a trehalose-phosphatase (TPP). In Arabidopsis, a large number of genes were shown to be structurally related to both TPSs and TPPs [PMID 11701378], however, only a handful have been shown so far to possess those activities [PMID 11520870].

Reactions in order:
1. UDP-α-D-glucose + D-glucopyranose 6-phosphate => α,α-trehalose 6-phosphate + UDP + H+ (EC 2.4.1.15; TREHALOSE6PSYN-RXN)
   enzyme: alpha,alpha-trehalose-phosphate synthase (UDP-forming), encoded by Zm00001eb009160, Zm00001eb040940, Zm00001eb042370, Zm00001eb074960, Zm00001eb098910, Zm00001eb105450, Zm00001eb109100, Zm00001eb153270, Zm00001eb153280, Zm00001eb167920, Zm00001eb177020, Zm00001eb178890, Zm00001eb186500, Zm00001eb186510, Zm00001eb192680, Zm00001eb194910, Zm00001eb208210, Zm00001eb235610, Zm00001eb257510, Zm00001eb293110, Zm00001eb312020, Zm00001eb353280, Zm00001eb361940, Zm00001eb370990, Zm00001eb383080, Zm00001eb392520
2. α,α-trehalose 6-phosphate + H2O => α,α-trehalose + phosphate (EC 3.1.3.12; TREHALOSEPHOSPHA-RXN)
   enzyme: trehalose-phosphatase, encoded by Zm00001eb009160, Zm00001eb018720, Zm00001eb042260, Zm00001eb042370, Zm00001eb098650, Zm00001eb098910, Zm00001eb105040, Zm00001eb105450, Zm00001eb109100, Zm00001eb109730, Zm00001eb153270, Zm00001eb153280, Zm00001eb178890, Zm00001eb192680, Zm00001eb194210, Zm00001eb249690, Zm00001eb255170, Zm00001eb257510, Zm00001eb311230, Zm00001eb312020, Zm00001eb327900, Zm00001eb327910, Zm00001eb370990, Zm00001eb372640, Zm00001eb383080, Zm00001eb391600

Genes (39): Zm00001eb009160, Zm00001eb040940, Zm00001eb042370, Zm00001eb074960, Zm00001eb098910, Zm00001eb105450, Zm00001eb109100, Zm00001eb153270, Zm00001eb153280, Zm00001eb167920, Zm00001eb177020, Zm00001eb178890, Zm00001eb186500, Zm00001eb186510, Zm00001eb192680, Zm00001eb194910, Zm00001eb208210, TPS11_5, Zm00001eb257510, Zm00001eb293110, Zm00001eb312020, Zm00001eb353280, Zm00001eb361940, Zm00001eb370990, Zm00001eb383080, Zm00001eb392520, Zm00001eb018720, Zm00001eb042260, Zm00001eb098650, Zm00001eb105040, Zm00001eb109730, Zm00001eb194210, Zm00001eb249690, Zm00001eb255170, Zm00001eb311230, Zm00001eb327900, Zm00001eb327910, Zm00001eb372640, Zm00001eb391600
